Lipid metabolism > glycerolipid biosynthesis > phosphatidylcholine > aminoalcohol phosphotransferase
Phyllostachys edulis, MapMan bin assignment (PLAZA 5.0)

Identifier: 5.2.5.4
Parent bin: Lipid metabolism > glycerolipid biosynthesis > phosphatidylcholine

Genes assigned to this bin (3):
- PH02Gene02621
- PH02Gene05631
- PH02Gene32390
